Chloroalkane and chloroalkene degradation - Tatumella citrea
KEGG pathway tci00625
Organism: Tatumella citrea (Prokaryotes > Bacteria > Enterobacteria > Tatumella)
Genes are placed on KEGG's reference pathway by orthology. The organism may not use every step.
Class: Metabolism > Xenobiotics biodegradation and metabolism

Reactions
* Chloroacetaldehyde => Chloroacetic acid. Chloroacetaldehyde + NAD+ + H2O <=> Chloroacetic acid + NADH + H+ (R05286, EC 1.2.1.3). Catalysed by aldehyde dehydrogenase (NAD+): A7K98_09540, A7K98_19360.
* Chloroacetic acid => Glycolate. Chloroacetic acid + H2O <=> Glycolate + Hydrochloric acid (R05287, EC 3.8.1.3). Catalysed by haloacetate dehalogenase: A7K98_05705.
* trans-3-Chloro-2-propene-1-ol => trans-3-Chloroallyl aldehyde. trans-3-Chloro-2-propene-1-ol + NAD+ <=> trans-3-Chloroallyl aldehyde + NADH + H+ (R05233, EC 1.1.1.1). Catalysed by S-(hydroxymethyl)glutathione dehydrogenase / alcohol dehydrogenase: A7K98_17570; acetaldehyde dehydrogenase / alcohol dehydrogenase: A7K98_10335; alcohol dehydrogenase, propanol-preferring: A7K98_05000.
* trans-3-Chloroallyl aldehyde => trans-3-Chloroacrylic acid. trans-3-Chloroallyl aldehyde + H2O <=> trans-3-Chloroacrylic acid + 2 H+ (R05237, EC 1.2.1.3). Catalysed by aldehyde dehydrogenase (NAD+): A7K98_09540, A7K98_19360.
* cis-3-Chloro-2-propene-1-ol => cis-3-Chloroallyl aldehyde. cis-3-Chloro-2-propene-1-ol + NAD+ <=> cis-3-Chloroallyl aldehyde + NADH + H+ (R05234, EC 1.1.1.1). Catalysed by S-(hydroxymethyl)glutathione dehydrogenase / alcohol dehydrogenase: A7K98_17570; acetaldehyde dehydrogenase / alcohol dehydrogenase: A7K98_10335; alcohol dehydrogenase, propanol-preferring: A7K98_05000.
* cis-3-Chloroallyl aldehyde => cis-3-Chloroacrylic acid. cis-3-Chloroallyl aldehyde + H2O <=> cis-3-Chloroacrylic acid + 2 H+ (R05238, EC 1.2.1.3). Catalysed by aldehyde dehydrogenase (NAD+): A7K98_09540, A7K98_19360.
